AGORA2 Lactobacillus pontis DSM 8475: CoA synthesis
Organism: Lactobacillus pontis DSM 8475
7 reactions and 5 genes.
Reactions are grouped by the subsystem they have in other AGORA2 strains.

reaction | equation | compartment | EC | gene rule | PMID
acyl-carrier protein synthase | apoprotein + CoA => acyl carrier protein + H+ + adenosine 3,5-bismonophosphate(4-) | cytoplasm | 2.7.8.7 | FD34_RS02285 | -
Pantothenate Kinase | ATP + (R)-Pantothenate => D-4-Phosphopantothenate + ADP + H+ | cytoplasm | 2.7.1.33 | FD34_RS01255 | -
Phosphopantothenate-Cysteine Ligase | D-4-Phosphopantothenate + ATP + L-cysteine => N-((R)-4-Phosphopantothenoyl)-L-cysteine + AMP + H+ + Diphosphate | cytoplasm | 6.3.2.-, 6.3.2.5 | FD34_RS01580 | -
Phosphopantothenoylcysteine Decarboxylase | N-((R)-4-Phosphopantothenoyl)-L-cysteine + H+ => CO2 + Pantetheine 4-phosphate | cytoplasm | 4.1.1.36 | FD34_RS01580 and FD34_RS01580 | -
Phosphopantetheine Adenylyltransferase (Ec 2.7.7.3) | ATP + H+ + Pantetheine 4-phosphate => Dephospho-CoA + Diphosphate | cytoplasm | - | FD34_RS07260 | -
Dephospho Coenzyme A Kinase | ATP + Dephospho-CoA => ADP + CoA + H+ | cytoplasm | 2.7.1.24 | FD34_RS03185 | -
(R)-4-Phosphopantothenate:L-Cysteine Ligase Ec:6.3.2.5 | D-4-Phosphopantothenate + CTP + L-cysteine => N-((R)-4-Phosphopantothenoyl)-L-cysteine + CMP + H+ + Diphosphate | cytoplasm | 6.3.2.5 | FD34_RS01580 | -